Oxidative phosphorylation in Muntiacus reevesi

Class: Energy metabolism. Proteins placed by automatic annotation (unreviewed entries).

Other members. Genes: FD755_007200 (A0A5J5MG90), FD755_003582 (A0A5J5MNC3), FD755_009026 (A0A5J5MNL5), FD755_008832 (A0A5J5MQL1), FD755_003583 (A0A5J5MQU1), FD755_004721 (A0A5J5MRI3), FD755_004089 (A0A5J5MRR7), FD755_005532 (A0A5J5MTU9), FD755_006238 (A0A5J5MUW6), FD755_006684 (A0A5J5MY69), FD755_000029 (A0A5J5MZP3), FD755_003292 (A0A5J5N725), FD755_003331 (A0A5J5N736), FD755_022964 (A0A5N3VYG6), FD755_023354 (A0A5N3VZW9), FD755_021468 (A0A5N3W1H6), FD755_021578 (A0A5N3W1U5), FD755_020643 (A0A5N3WZH1), FD755_020943 (A0A5N3X0B2), FD755_019983 (A0A5N3X211), FD755_020136 (A0A5N3X2N6), FD755_021328 (A0A5N3X2X6), FD755_019386 (A0A5N3X5H0), FD755_018504 (A0A5N3X5U3), FD755_019499 (A0A5N3X748), FD755_018248 (A0A5N3XAT9), FD755_016445 (A0A5N3XBQ1), FD755_015954 (A0A5N3XET3), FD755_017517 (A0A5N3XFA4), FD755_013471 (A0A5N3XMC9), FD755_013588 (A0A5N3XME9), FD755_012210 (A0A5N3XNQ1), FD755_012630 (A0A5N3XPX4), FD755_011414 (A0A5N3XSQ6), FD755_011333 (A0A5N3XSR8), FD755_011582 (A0A5N3XTC0), FD755_010950 (A0A5N3XTK3), FD755_011467 (A0A5N3XUF2), FD755_009625 (A0A5N3XXG2)
